DTDP-L-rhamnose biosynthesis in Amycolatopsis lurida NRRL 2430

Class: Carbohydrate biosynthesis. Proteins placed by automatic annotation (unreviewed entries).

Other members. Genes: BB31_02090 (A0A2P2G2V7)
